Fatty acid synthesis in Streptococcus thoraltensis DSM 12221
Subsystem of AGORA2 Streptococcus thoraltensis DSM 12221, a genome-scale metabolic model of Streptococcus thoraltensis DSM 12221, version 2.01. It holds 78 reactions and 4 genes.

1. 3-oxoacyl-[acyl-carrier-protein] synthase (n-C10:0), EC 2.3.1.41
   H+ + Malonyl-[acyl-carrier protein] + Octanoyl-ACP (n-C8:0ACP) -> 3-Oxodecanoyl-[acyl-carrier protein] + acyl carrier protein + CO2  (cytosol)
   Genes: g.29709.CDS.1426 and g.29709.CDS.1234
   MetaNetX MNXR81380

2. 3-oxoacyl-[acyl-carrier-protein] reductase (n-C10:0), EC 1.1.1.100
   3-Oxodecanoyl-[acyl-carrier protein] + H+ + NADPH <-> (R)-3-Hydroxydecanoyl-[acyl-carrier protein] + NADP+  (cytosol)
   Genes: g.29709.CDS.1278 or g.29709.CDS.1193
   MetaNetX MNXR68183

3. 10-methyl-undecanoyl-ACPmalonyl-[acyl-carrier-protein] C-acyltransferase (decarboxylating), EC 2.3.1.41
   10-methyl-undecanoyl-ACP + H+ + Malonyl-[acyl-carrier protein] -> 12-methyl-3-oxo-tridecanoyl-ACP + acyl carrier protein + CO2  (cytosol)
   Genes: g.29709.CDS.1234 and g.29709.CDS.1426
   MetaNetX MNXR47572

4. 12-methyl-3-oxo-tridecanoyl-ACPNADP+ oxidoreductase, EC 1.1.1.100
   12-methyl-3-oxo-tridecanoyl-ACP + H+ + NADPH <-> 12-methyl-3-hydroxy-tridecanoyl-ACP + NADP+  (cytosol)
   Genes: g.29709.CDS.1278 or g.29709.CDS.1193
   MetaNetX MNXR27700

5. 3-oxoacyl-[acyl-carrier-protein] synthase (n-C12:0), EC 2.3.1.41
   Decanoyl-ACP (n-C10:0ACP) + H+ + Malonyl-[acyl-carrier protein] -> 3-Oxododecanoyl-[acyl-carrier protein] + acyl carrier protein + CO2  (cytosol)
   Genes: g.29709.CDS.1426 and g.29709.CDS.1234
   MetaNetX MNXR81381

6. 3-oxoacyl-[acyl-carrier-protein] reductase (n-C12:0), EC 1.1.1.100
   3-Oxododecanoyl-[acyl-carrier protein] + H+ + NADPH <-> (R)-3-Hydroxydodecanoyl-[acyl-carrier protein] + NADP+  (cytosol)
   Genes: g.29709.CDS.1278 or g.29709.CDS.1193
   MetaNetX MNXR68184

7. 12-methyl-tridecanoyl-ACPmalonyl-[acyl-carrier-protein] C-acyltransferase (decarboxylating), EC 2.3.1.41
   12-methyl-tridecanoyl-ACP + H+ + Malonyl-[acyl-carrier protein] -> 14-methyl-3-oxo-pentadecanoyl-ACP + acyl carrier protein + CO2  (cytosol)
   Genes: g.29709.CDS.1234 and g.29709.CDS.1426
   MetaNetX MNXR47573

8. 14-methyl-3-oxo-pentadecanoyl-ACPNADP+ oxidoreductase, EC 1.1.1.100
   14-methyl-3-oxo-pentadecanoyl-ACP + H+ + NADPH <-> 14-methyl-3-hydroxy-pentadecanoyl-ACP + NADP+  (cytosol)
   Genes: g.29709.CDS.1278 or g.29709.CDS.1193
   MetaNetX MNXR27704

9. 3-oxoacyl-[acyl-carrier-protein] synthase (n-C14:0), EC 2.3.1.41
   Dodecanoyl-ACP (n-C12:0ACP) + H+ + Malonyl-[acyl-carrier protein] -> 3-Oxotetradecanoyl-[acyl-carrier protein] + acyl carrier protein + CO2  (cytosol)
   Genes: g.29709.CDS.1234 and g.29709.CDS.1426
   MetaNetX MNXR81382

10. 3-oxoacyl-[acyl-carrier-protein] reductase (n-C14:0), EC 1.1.1.100
   3-Oxotetradecanoyl-[acyl-carrier protein] + H+ + NADPH <-> (R)-3-Hydroxytetradecanoyl-[acyl-carrier protein] + NADP+  (cytosol)
   Genes: g.29709.CDS.1278 or g.29709.CDS.1193
   MetaNetX MNXR68185

11. 3-oxoacyl-[acyl-carrier-protein] synthase (n-C16:0), EC 2.3.1.41
   H+ + Malonyl-[acyl-carrier protein] + Myristoyl-ACP (n-C14:0ACP) -> 3-Oxohexadecanoyl-[acyl-carrier protein] + acyl carrier protein + CO2  (cytosol)
   Genes: g.29709.CDS.1426 and g.29709.CDS.1234
   MetaNetX MNXR81383

12. 3-oxoacyl-[acyl-carrier-protein] reductase (n-C16:0), EC 1.1.1.100
   3-Oxohexadecanoyl-[acyl-carrier protein] + H+ + NADPH <-> R-3-hydroxypalmitoyl-[acyl-carrier protein] + NADP+  (cytosol)
   Genes: g.29709.CDS.1278 or g.29709.CDS.1193
   MetaNetX MNXR68186

13. 3-oxoacyl-[acyl-carrier-protein] synthase (n-C18:0), EC 2.3.1.41
   H+ + Malonyl-[acyl-carrier protein] + Palmitoyl-ACP (n-C16:0ACP) -> 3-Oxooctadecanoyl-[acyl-carrier protein] + acyl carrier protein + CO2  (cytosol)
   Genes: g.29709.CDS.1426 and g.29709.CDS.1234
   MetaNetX MNXR79893

14. 3-oxoacyl-[acyl-carrier-protein] reductase (n-C18:0), EC 1.1.1.100
   3-Oxooctadecanoyl-[acyl-carrier protein] + H+ + NADPH <-> (R)-3-Hydroxyoctadecanoyl-[acyl-carrier protein] + NADP+  (cytosol)
   Genes: g.29709.CDS.1193 or g.29709.CDS.1278
   MetaNetX MNXR27735

15. 2-methylpropionyl-ACPmalonyl-[acyl-carrier-protein] C-acyltransferase (decarboxylating), EC 2.3.1.41
   2-methylpropionyl-ACP,isobutyryl-ACP + H+ + Malonyl-[acyl-carrier protein] -> 4-methyl-3-oxo-pentanoyl-ACP + acyl carrier protein + CO2  (cytosol)
   Genes: g.29709.CDS.1426 and g.29709.CDS.1234
   MetaNetX MNXR47568

16. 4-methyl-3-oxo-pentanoyl-ACPNADP+ oxidoreductase, EC 1.1.1.100
   4-methyl-3-oxo-pentanoyl-ACP + H+ + NADPH <-> 4-methyl-3-hydroxy-pentanoyl-ACP + NADP+  (cytosol)
   Genes: g.29709.CDS.1193 or g.29709.CDS.1278
   MetaNetX MNXR27684

17. 3-methylbutanoyl-ACPmalonyl-[acyl-carrier-protein] C-acyltransferase (decarboxylating), EC 2.3.1.41
   3-methylbutanoyl-ACP,isovaleryl-ACP + H+ + Malonyl-[acyl-carrier protein] -> 5-methyl-3-oxo-hexanoyl-ACP + acyl carrier protein + CO2  (cytosol)
   Genes: g.29709.CDS.1426 and g.29709.CDS.1234
   MetaNetX MNXR47561

18. 5-methyl-3-oxo-hexanoyl-ACPNADP+ oxidoreductase, EC 1.1.1.100
   5-methyl-3-oxo-hexanoyl-ACP + H+ + NADPH <-> 5-methyl-3-hydroxy-hexanoyl-ACP + NADP+  (cytosol)
   Genes: g.29709.CDS.1193 or g.29709.CDS.1278
   MetaNetX MNXR27659

19. 5-methyl-3-hydroxy-hexanoyl-ACP hydro-lyase, EC 4.2.1.59
   5-methyl-3-hydroxy-hexanoyl-ACP -> 5-methyl-trans-hex-2-enoyl-ACP + H2O  (cytosol)
   MetaNetX MNXR27660

20. 5mthex2eACP[c][e]:nad[c]P+ oxidoreductase (A-specific), EC 1.3.1.10
   5-methyl-trans-hex-2-enoyl-ACP + H+ + NADPH -> 5-methyl-hexanoyl-ACP + NADP+  (cytosol)
   MetaNetX MNXR27661

21. 5-methyl-hexanoyl-ACPmalonyl-[acyl-carrier-protein] C-acyltransferase (decarboxylating), EC 2.3.1.41
   5-methyl-hexanoyl-ACP + H+ + Malonyl-[acyl-carrier protein] -> 7-methyl-3-oxo-octanoyl-ACP + acyl carrier protein + CO2  (cytosol)
   Genes: g.29709.CDS.1426 and g.29709.CDS.1234
   MetaNetX MNXR47562

22. 7-methyl-3-oxo-octanoyl-ACPNADP+ oxidoreductase, EC 1.1.1.100
   7-methyl-3-oxo-octanoyl-ACP + H+ + NADPH <-> 7-methyl-3-hydroxy-octanoyl-ACP + NADP+  (cytosol)
   Genes: g.29709.CDS.1278 or g.29709.CDS.1193
   MetaNetX MNXR27663

23. 7-methyl-3-hydroxy-octanoyl-ACP hydro-lyase, EC 4.2.1.59
   7-methyl-3-hydroxy-octanoyl-ACP -> 7-methyl-trans-oct-2-enoyl-ACP + H2O  (cytosol)
   MetaNetX MNXR27664

24. 7mtoct2eACP[c][e]:nad[c]P+ oxidoreductase (A-specific), EC 1.3.1.10
   7-methyl-trans-oct-2-enoyl-ACP + H+ + NADPH -> 7-methyl-octanoyl-ACP + NADP+  (cytosol)
   MetaNetX MNXR27665

25. 7-methyl-octanoyl-ACPmalonyl-[acyl-carrier-protein] C-acyltransferase (decarboxylating), EC 2.3.1.41
   7-methyl-octanoyl-ACP + H+ + Malonyl-[acyl-carrier protein] -> 9-methyl-3-oxo-decanoyl-ACP + acyl carrier protein + CO2  (cytosol)
   Genes: g.29709.CDS.1426 and g.29709.CDS.1234
   MetaNetX MNXR47563

26. 9-methyl-3-oxo-decanoyl-ACPNADP+ oxidoreductase, EC 1.1.1.100
   9-methyl-3-oxo-decanoyl-ACP + H+ + NADPH <-> 9-methyl-3-hydroxy-decanoyl-ACP + NADP+  (cytosol)
   Genes: g.29709.CDS.1193 or g.29709.CDS.1278
   MetaNetX MNXR27667

27. 9-methyl-3-hydroxy-decanoyl-ACP hydro-lyase, EC 4.2.1.59
   9-methyl-3-hydroxy-decanoyl-ACP -> 9-methyl-trans-dec-2-enoyl-ACP + H2O  (cytosol)
   MetaNetX MNXR27668

28. 9-methyl-trans-dec-2-enoyl-ACPNAD+ oxidoreductase (A-specific), EC 1.3.1.9
   9-methyl-trans-dec-2-enoyl-ACP + H+ + NADH -> 9-methyl-decanoyl-ACP + NAD+  (cytosol)
   MetaNetX MNXR27715

29. 9-methyl-decanoyl-ACPmalonyl-[acyl-carrier-protein] C-acyltransferase (decarboxylating), EC 2.3.1.41
   9-methyl-decanoyl-ACP + H+ + Malonyl-[acyl-carrier protein] -> 11-methyl-3-oxo-dodecanoyl-ACP + acyl carrier protein + CO2  (cytosol)
   Genes: g.29709.CDS.1426 and g.29709.CDS.1234
   MetaNetX MNXR47564

30. 11-methyl-3-oxo-dodecanoyl-ACPNADP+ oxidoreductase, EC 1.1.1.100
   11-methyl-3-oxo-dodecanoyl-ACP + H+ + NADPH <-> 11-methyl-3-hydroxy-dodecanoyl-ACP + NADP+  (cytosol)
   Genes: g.29709.CDS.1193 or g.29709.CDS.1278
   MetaNetX MNXR27671

31. 11-methyl-3-hydroxy-dodecanoyl-ACP hydro-lyase, EC 4.2.1.59
   11-methyl-3-hydroxy-dodecanoyl-ACP -> 11-methyl-trans-dodec-2-enoyl-ACP + H2O  (cytosol)
   MetaNetX MNXR27672

32. 11-methyl-trans-dodec-2-enoyl-ACPNAD+ oxidoreductase (A-specific), EC 1.3.1.9
   11-methyl-trans-dodec-2-enoyl-ACP + H+ + NADH -> 11-methyl-dodecanoyl-ACP + NAD+  (cytosol)
   MetaNetX MNXR27716

33. 11-methyl-dodecanoyl-ACPmalonyl-[acyl-carrier-protein] C-acyltransferase (decarboxylating), EC 2.3.1.41
   11-methyl-dodecanoyl-ACP + H+ + Malonyl-[acyl-carrier protein] -> 13-methyl-3-oxo-tetra-decanoyl-ACP + acyl carrier protein + CO2  (cytosol)
   Genes: g.29709.CDS.1426 and g.29709.CDS.1234
   MetaNetX MNXR47565

34. 13-methyl-3-oxo-tetra-decanoyl-ACPNADP+ oxidoreductase, EC 1.1.1.100
   13-methyl-3-oxo-tetra-decanoyl-ACP + H+ + NADPH <-> 13-methyl-3-hydroxy-tetra-decanoyl-ACP + NADP+  (cytosol)
   Genes: g.29709.CDS.1278 or g.29709.CDS.1193
   MetaNetX MNXR27675

35. 13-methyl-3-hydroxy-tetra-decanoyl-ACP hydro-lyase, EC 4.2.1.59
   13-methyl-3-hydroxy-tetra-decanoyl-ACP -> 13-methyl-trans-tetra-dec-2-enoyl-ACP + H2O  (cytosol)
   MetaNetX MNXR27676

36. 13-methyl-trans-tetra-dec-2-enoyl-ACPNAD+ oxidoreductase (A-specific), EC 1.3.1.9
   13-methyl-trans-tetra-dec-2-enoyl-ACP + H+ + NADH -> 13-methyl-tetra-decanoyl-ACP + NAD+  (cytosol)
   MetaNetX MNXR27717

37. 13-methyl-tetra-decanoyl-ACPmalonyl-[acyl-carrier-protein] C-acyltransferase (decarboxylating), EC 2.3.1.41
   13-methyl-tetra-decanoyl-ACP + H+ + Malonyl-[acyl-carrier protein] -> 15-methyl-3-oxo-hexa-decanoyl-ACP + acyl carrier protein + CO2  (cytosol)
   Genes: g.29709.CDS.1234 and g.29709.CDS.1426
   MetaNetX MNXR47566

38. 15-methyl-3-oxo-hexa-decanoyl-ACPNADP+ oxidoreductase, EC 1.1.1.100
   15-methyl-3-oxo-hexa-decanoyl-ACP + H+ + NADPH <-> 15-methyl-3-hydroxy-hexa-decanoyl-ACP + NADP+  (cytosol)
   Genes: g.29709.CDS.1278 or g.29709.CDS.1193
   MetaNetX MNXR27679

39. 15-methyl-3-hydroxy-hexa-decanoyl-ACP hydro-lyase, EC 4.2.1.59
   15-methyl-3-hydroxy-hexa-decanoyl-ACP -> 15-methyl-trans-hexa-dec-2-enoyl-ACP + H2O  (cytosol)
   MetaNetX MNXR27680

40. 15mtpalm2eACP[c][e]:nad[c]P+ oxidoreductase (A-specific), EC 1.3.1.10
   15-methyl-trans-hexa-dec-2-enoyl-ACP + H+ + NADPH -> 15-methyl-hexa-decanoyl-ACP + NADP+  (cytosol)
   MetaNetX MNXR27681

41. 4-methyl-3-oxo-hexanoyl-ACPmalonyl-[acyl-carrier-protein] C-acyltransferase (decarboxylating), EC 2.3.1.41
   2-methylbutanoyl-ACP,2-methylbutyryl-ACP + H+ + Malonyl-[acyl-carrier protein] -> 4-methyl-3-oxo-hexanoyl-ACP + acyl carrier protein + CO2  (cytosol)
   Genes: g.29709.CDS.1234 and g.29709.CDS.1426
   MetaNetX MNXR47554

42. 4-methyl-3-oxo-hexanoyl-ACPNADP+ oxidoreductase, EC 1.1.1.100
   4-methyl-3-oxo-hexanoyl-ACP + H+ + NADPH <-> 4-methyl-3-hydroxy-hexanoyl-ACP + NADP+  (cytosol)
   Genes: g.29709.CDS.1193 or g.29709.CDS.1278
   MetaNetX MNXR27634

43. 4-methyl-3-hydroxy-hexanoyl-ACP hydro-lyase, EC 4.2.1.59
   4-methyl-3-hydroxy-hexanoyl-ACP -> 4-methyl-trans-hex-2-enoyl-ACP + H2O  (cytosol)
   MetaNetX MNXR27635

44. 4mthex2eACP[c][e]:nad[c]P+ oxidoreductase (A-specific), EC 1.3.1.10
   4-methyl-trans-hex-2-enoyl-ACP + H+ + NADPH -> 4-methyl-hexanoyl-ACP + NADP+  (cytosol)
   MetaNetX MNXR27636

45. 4-methyl-hexanoyl-ACPmalonyl-[acyl-carrier-protein] C-acyltransferase (decarboxylating), EC 2.3.1.41
   4-methyl-hexanoyl-ACP + H+ + Malonyl-[acyl-carrier protein] -> 6-methyl-3-oxo-octanoyl-ACP + acyl carrier protein + CO2  (cytosol)
   Genes: g.29709.CDS.1426 and g.29709.CDS.1234
   MetaNetX MNXR47555

46. 6-methyl-3-oxo-octanoyl-ACPNADP+ oxidoreductase, EC 1.1.1.100
   6-methyl-3-oxo-octanoyl-ACP + H+ + NADPH <-> 6-methyl-3-hydroxy-octanoyl-ACP + NADP+  (cytosol)
   Genes: g.29709.CDS.1278 or g.29709.CDS.1193
   MetaNetX MNXR27638

47. 6-methyl-3-hydroxy-octanoyl-ACP hydro-lyase, EC 4.2.1.59
   6-methyl-3-hydroxy-octanoyl-ACP -> 6-methyl-trans-oct-2-enoyl-ACP + H2O  (cytosol)
   MetaNetX MNXR27639

48. 6-methyl-trans-oct-2-enoyl-ACPNAD+ oxidoreductase (A-specific), EC 1.3.1.9
   6-methyl-trans-oct-2-enoyl-ACP + H+ + NADH -> 6-methyl-octanoyl-ACP + NAD+  (cytosol)
   MetaNetX MNXR27708

49. 6-methyl-octanoyl-ACPmalonyl-[acyl-carrier-protein] C-acyltransferase (decarboxylating), EC 2.3.1.41
   6-methyl-octanoyl-ACP + H+ + Malonyl-[acyl-carrier protein] -> 8-methyl-3-oxo-decanoyl-ACP + acyl carrier protein + CO2  (cytosol)
   Genes: g.29709.CDS.1234 and g.29709.CDS.1426
   MetaNetX MNXR47556

50. 8-methyl-3-oxo-decanoyl-ACPNADP+ oxidoreductase, EC 1.1.1.100
   8-methyl-3-oxo-decanoyl-ACP + H+ + NADPH <-> 8-methyl-3-hydroxy-decanoyl-ACP + NADP+  (cytosol)
   Genes: g.29709.CDS.1278 or g.29709.CDS.1193
   MetaNetX MNXR27642

51. 8-methyl-3-hydroxy-decanoyl-ACP hydro-lyase, EC 4.2.1.59
   8-methyl-3-hydroxy-decanoyl-ACP -> 8-methyl-trans-dec-2-enoyl-ACP + H2O  (cytosol)
   MetaNetX MNXR27643

52. 8-methyl-trans-dec-2-enoyl-ACPNAD+ oxidoreductase (A-specific), EC 1.3.1.9
   8-methyl-trans-dec-2-enoyl-ACP + H+ + NADH -> 8-methyl-decanoyl-ACP + NAD+  (cytosol)
   MetaNetX MNXR27709

53. 8-methyl-decanoyl-ACPmalonyl-[acyl-carrier-protein] C-acyltransferase (decarboxylating), EC 2.3.1.41
   8-methyl-decanoyl-ACP + H+ + Malonyl-[acyl-carrier protein] -> 10-methyl-3-oxo-dodecanoyl-ACP + acyl carrier protein + CO2  (cytosol)
   Genes: g.29709.CDS.1234 and g.29709.CDS.1426
   MetaNetX MNXR47557

54. 10-methyl-3-oxo-dodecanoyl-ACPNADP+ oxidoreductase, EC 1.1.1.100
   10-methyl-3-oxo-dodecanoyl-ACP + H+ + NADPH <-> 10-methyl-3-hydroxy-dodecanoyl-ACP + NADP+  (cytosol)
   Genes: g.29709.CDS.1278 or g.29709.CDS.1193
   MetaNetX MNXR27646

55. 10-methyl-3-hydroxy-dodecanoyl-ACP hydro-lyase, EC 4.2.1.59
   10-methyl-3-hydroxy-dodecanoyl-ACP -> 10-methyl-trans-dodec-2-enoyl-ACP + H2O  (cytosol)
   MetaNetX MNXR27647

56. 10mtddec2eACP[c][e]:nad[c]P+ oxidoreductase (A-specific), EC 1.3.1.10
   10-methyl-trans-dodec-2-enoyl-ACP + H+ + NADPH -> 10-methyl-dodecanoyl-ACP + NADP+  (cytosol)
   MetaNetX MNXR27648

57. 10-methyl-dodecanoyl-ACPmalonyl-[acyl-carrier-protein] C-acyltransferase (decarboxylating), EC 2.3.1.41
   10-methyl-dodecanoyl-ACP + H+ + Malonyl-[acyl-carrier protein] -> 12-methyl-3-oxo-tetra-decanoyl-ACP + acyl carrier protein + CO2  (cytosol)
   Genes: g.29709.CDS.1234 and g.29709.CDS.1426
   MetaNetX MNXR47558

58. 12-methyl-3-oxo-tetra-decanoyl-ACPNADP+ oxidoreductase, EC 1.1.1.100
   12-methyl-3-oxo-tetra-decanoyl-ACP + H+ + NADPH <-> 12-methyl-3-hydroxy-tetra-decanoyl-ACP + NADP+  (cytosol)
   Genes: g.29709.CDS.1193 or g.29709.CDS.1278
   MetaNetX MNXR27650

59. 12-methyl-3-hydroxy-tetra-decanoyl-ACP hydro-lyase, EC 4.2.1.59
   12-methyl-3-hydroxy-tetra-decanoyl-ACP -> 12-methyl-trans-tetra-dec-2-enoyl-ACP + H2O  (cytosol)
   MetaNetX MNXR27651

60. 12-methyl-trans-tetra-dec-2-enoyl-ACPNAD+ oxidoreductase (A-specific), EC 1.3.1.9
   12-methyl-trans-tetra-dec-2-enoyl-ACP + H+ + NADH -> 12-methyl-tetra-decanoyl-ACP + NAD+  (cytosol)
   MetaNetX MNXR27711

61. 12-methyl-tetra-decanoyl-ACPmalonyl-[acyl-carrier-protein] C-acyltransferase (decarboxylating), EC 2.3.1.41
   12-methyl-tetra-decanoyl-ACP + H+ + Malonyl-[acyl-carrier protein] -> 14-methyl-3-oxo-hexa-decanoyl-ACP + acyl carrier protein + CO2  (cytosol)
   Genes: g.29709.CDS.1426 and g.29709.CDS.1234
   MetaNetX MNXR47559

62. 14-methyl-3-oxo-hexa-decanoyl-ACPNADP+ oxidoreductase, EC 1.1.1.100
   14-methyl-3-oxo-hexa-decanoyl-ACP + H+ + NADPH <-> 14-methyl-3-hydroxy-hexa-decanoyl-ACP + NADP+  (cytosol)
   Genes: g.29709.CDS.1278 or g.29709.CDS.1193
   MetaNetX MNXR27654

63. 14-methyl-3-hydroxy-hexa-decanoyl-ACP hydro-lyase, EC 4.2.1.59
   14-methyl-3-hydroxy-hexa-decanoyl-ACP -> 14-methyl-trans-hexa-dec-2-enoyl-ACP + H2O  (cytosol)
   MetaNetX MNXR27655

64. 14mtpalm2eACP[c][e]:nad[c]P+ oxidoreductase (A-specific), EC 1.3.1.10
   14-methyl-trans-hexa-dec-2-enoyl-ACP + H+ + NADPH -> 14-methyl-hexa-decanoyl-ACP + NADP+  (cytosol)
   MetaNetX MNXR27656

65. 4-methyl-pentanoyl-ACPmalonyl-[acyl-carrier-protein] C-acyltransferase (decarboxylating), EC 2.3.1.41
   4-methyl-pentanoyl-ACP + H+ + Malonyl-[acyl-carrier protein] -> 6-methyl-3-oxo-heptanoyl-ACP + acyl carrier protein + CO2  (cytosol)
   Genes: g.29709.CDS.1426 and g.29709.CDS.1234
   MetaNetX MNXR47569

66. 6-methyl-3-oxo-heptanoyl-ACPNADP+ oxidoreductase, EC 1.1.1.100
   6-methyl-3-oxo-heptanoyl-ACP + H+ + NADPH <-> 6-methyl-3-hydroxy-heptanoyl-ACP + NADP+  (cytosol)
   Genes: g.29709.CDS.1278 or g.29709.CDS.1193
   MetaNetX MNXR27688

67. 3-oxoacyl-[acyl-carrier-protein] synthase (n-C6:0), EC 2.3.1.41
   Butyryl-ACP (n-C4:0ACP) + H+ + Malonyl-[acyl-carrier protein] -> 3-Oxohexanoyl-[acyl-carrier protein] + acyl carrier protein + CO2  (cytosol)
   Genes: g.29709.CDS.1234 and g.29709.CDS.1426
   MetaNetX MNXR81385

68. 3-oxoacyl-[acyl-carrier-protein] reductase (n-C6:0), EC 1.1.1.100
   3-Oxohexanoyl-[acyl-carrier protein] + H+ + NADPH <-> (R)-3-Hydroxyhexanoyl-[acyl-carrier protein] + NADP+  (cytosol)
   Genes: g.29709.CDS.1193 or g.29709.CDS.1278
   MetaNetX MNXR68190

69. 6-methyl-heptanoyl-ACPmalonyl-[acyl-carrier-protein] C-acyltransferase (decarboxylating), EC 2.3.1.41
   6-methyl-heptanoyl-ACP + H+ + Malonyl-[acyl-carrier protein] -> 8-methyl-3-oxo-nonanoyl-ACP + acyl carrier protein + CO2  (cytosol)
   Genes: g.29709.CDS.1426 and g.29709.CDS.1234
   MetaNetX MNXR47570

70. 8-methyl-3-oxo-nonanoyl-ACPNADP+ oxidoreductase, EC 1.1.1.100
   8-methyl-3-oxo-nonanoyl-ACP + H+ + NADPH <-> 8-methyl-3-hydroxy-nonanoyl-ACP + NADP+  (cytosol)
   Genes: g.29709.CDS.1193 or g.29709.CDS.1278
   MetaNetX MNXR27692

71. 3-oxoacyl-[acyl-carrier-protein] synthase (n-C8:0), EC 2.3.1.41
   H+ + Hexanoyl-ACP (n-C6:0ACP) + Malonyl-[acyl-carrier protein] -> 3-Oxooctanoyl-[acyl-carrier protein] + acyl carrier protein + CO2  (cytosol)
   Genes: g.29709.CDS.1426 and g.29709.CDS.1234
   MetaNetX MNXR81386

72. 3-oxoacyl-[acyl-carrier-protein] reductase (n-C8:0), EC 1.1.1.100
   3-Oxooctanoyl-[acyl-carrier protein] + H+ + NADPH <-> (R)-3-Hydroxyoctanoyl-[acyl-carrier protein] + NADP+  (cytosol)
   Genes: g.29709.CDS.1193 or g.29709.CDS.1278
   MetaNetX MNXR68191

73. 8-methyl-nonanoyl-ACPmalonyl-[acyl-carrier-protein] C-acyltransferase (decarboxylating), EC 2.3.1.41
   8-methyl-nonanoyl-ACP + H+ + Malonyl-[acyl-carrier protein] -> 10-methyl-3-oxo-undecanoyl-ACP + acyl carrier protein + CO2  (cytosol)
   Genes: g.29709.CDS.1426 and g.29709.CDS.1234
   MetaNetX MNXR47571

74. 10-methyl-3-oxo-undecanoyl-ACPNADP+ oxidoreductase, EC 1.1.1.100
   10-methyl-3-oxo-undecanoyl-ACP + H+ + NADPH <-> 10-methyl-3-hydroxy-undecanoyl-ACP + NADP+  (cytosol)
   Genes: g.29709.CDS.1193 or g.29709.CDS.1278
   MetaNetX MNXR27696

75. enoyl-[acyl-carrier-protein] reductase (NADH) (n-C12:1), EC 1.3.1.9
   H+ + NADH + trans-3-cis-5-dodecenoyl-[acyl-carrier protein] -> cis-dodec-5-enoyl-[acyl-carrier protein] (n-C12:1) + NAD+  (cytosol)

76. beta-ketoacyl-ACP synthase, EC 2.3.1.41
   Acetyl-ACP + H+ + Malonyl-[acyl-carrier protein] -> acyl carrier protein + Acetoacetyl-ACP + CO2  (cytosol)
   Genes: g.29709.CDS.1234 and g.29709.CDS.1426
   MetaNetX MNXR83172

77. 3-oxoacyl-[acyl-carrier-protein] reductase (n-C4:0), EC 1.1.1.100
   Acetoacetyl-ACP + H+ + NADPH <-> (3R)-3-Hydroxyacyl-[acyl-carrier protein] + NADP+  (cytosol)
   Genes: g.29709.CDS.1278 or g.29709.CDS.1193
   MetaNetX MNXR74285

78. Fatty acid biosynthesis (n-C18:0)
   Acetoacetyl-ACP + 23 H+ + 7 Malonyl-[acyl-carrier protein] + 16 NADPH -> 7 acyl carrier protein + 7 CO2 + 8 H2O + 16 NADP+ + Octadecanoyl-ACP (n-C18:0ACP)  (cytosol)

Genes: g.29709.CDS.1278, g.29709.CDS.1193, g.29709.CDS.1426, g.29709.CDS.1234